A KEGG organism pathway
Organism: Shewanella maritima (Prokaryotes > Bacteria > other Gammaproteobacteria > Shewanella)
Derived from the reference map by orthology, which does not show that the pathway is active here.

## Genes
* wecA (EXU30_03605): undecaprenyl-phosphate alpha-N-acetylglucosaminyl 1-phosphate transferase [K02851; EC 2.7.8.33, 2.7.8.35]
* cysE (EXU30_18280): serine O-acetyltransferase [K00640; EC 2.3.1.30]

The pathway described above: Exopolysaccharide biosynthesis - Shewanella maritima
KEGG pathway smai00543
Class: Metabolism > Glycan biosynthesis and metabolism

Extracellular polysaccharides or exopolysaccharides (EPS) are diverse macromolecules synthesized by microorganisms and secreted into the surrounding environment. Major parts of biofilms for bacterial communities are formed by exopolysaccharides, such as colonic acid, alginate, Psl polysaccharide, poly-N-acetyl-glucosamine and vibrio polysaccharide. Other examples of EPSs include amylovoran and stewartan in plant-pathogenic bacteria, as well as industrially used xanthan.
